One subsystem of EMBL GEMs Slackia heliotrinireducens DSM 20476, a genome-scale metabolic model of Slackia heliotrinireducens DSM 20476: 3 reactions.
The model file names no subsystems; reactions are grouped by the subsystem or pathway that their identifiers have in BiGG, VMH, KEGG or MetaCyc, so a group may be only a fragment of its pathway.

reaction | equation | compartment | EC | gene rule | PMID
3OXOADPt LPAREN ex RPAREN | 3-Oxoadipate [extracellular space] <-> 3-Oxoadipate [periplasm] | several | - | - | -
4-hydroxyphenylacetate transport via diffusion (extracellular to periplasm) | 4-Hydroxyphenylacetate [extracellular space] <-> 4-Hydroxyphenylacetate [periplasm] | several | - | - | -
Protoheme transport irreversible out via diffusion (periplasm to extracellular) | Protoheme [periplasm] -> Protoheme [extracellular space] | several | - | - | -

Subsystem: Transport, Outer Membrane